A pathway in Pan troglodytes.

Steps of the pathway:
- Superantigen (SEB) -> TRAJ10:CD3D:TRBJ1-4 complex
- TRAJ10:CD3D:TRBJ1-4 complex -> ZAP70
- ZAP70 -> AHSA1
- ZAP70 -> LAT
- ZAP70 -> LCP2
- LAT -> GRAP2
- LAT -> GRB2
- LAT -> PLCG1
- GRAP2 is linked to LCP2
- LCP2 is linked to NCK1
- LCP2 -> ITK
- NCK1 -> PAK1
- ITK -> PLCG1
- PLCG1 -> IP3
- PLCG1 -> DAG1
- IP3 -> Calcium
- Calcium -> Calcium:Calmodulin complex
- Calcium:Calmodulin complex -> CHP1
- CHP1 -> NFATC2
- NFATC2 -> Proliferation, differentiation, immune response [nucleus]
- DAG1 -> PRKCQ
- PRKCQ -> MALT1:CARD11:BCL10 complex
- PRKCQ -> MAP3K7
- MALT1:CARD11:BCL10 complex -> IKBKG:IKBKB:CHUK complex
- IKBKG:IKBKB:CHUK complex -> NFKBIA:NFKB1 complex
- NFKBIA:NFKB1 complex -> Proliferation, differentiation, immune response [nucleus]
- MAP3K7 -> MAP2K7
- MAP2K7 -> MAPK9
- MAPK9 -> AP1 [nucleus]
- AP1 [nucleus] -> DNA [nucleus]
- DNA [nucleus] drives transcription or translation of (TNF, IL2, IL4, IL10, IFNG, IL5, CSF2, CDK4)
- GRB2 -> SOS1
- SOS1 -> RRAS:GRP1 complex
- RRAS:GRP1 complex -> RRAS
- RRAS -> RAF1
- RAF1 -> MAP2K2:MAP2K1 complex
- MAP2K2:MAP2K1 complex -> JUN:FOS complex
- JUN:FOS complex -> MAPK3
- MAPK3 -> AP1 [nucleus]
- CD8A:CD4 complex -> LCK
- LCK -> ZAP70
- PDCD1 -> PTPN6
- PTPN6 -> ZAP70
- CTLA4 -> PTPN6
- PTPRC -> FYN
- PTPRC -> LCK
- CD28 -> PIP3
- CD28 -> GRB2
- PIP3 -> PDK1
- PIP3 -> AKT1
- PDK1 -> AKT1
- AKT1 -> MAP3K8
- AKT1 -| GSK3B
- MAP3K8 -> MAP3K14
- MAP3K14 -> IKBKG
- GSK3B -| NFATC2
- ICOS -> PIK3CA
- PIK3CA -> PIP3
- DLG1 is linked to AHSA1
- CBL -| FYN
- CBL -| LCK
- CBL -| ZAP70
- CALM1 (CALM3) -> Calcium:Calmodulin complex

Also drawn, without a connecting line: CD40LG

Gene products (62): DAG1, PTPN6, PLCG1, NFKBIA, PRKCQ, RAF1, TNF, IL2, GRB2, NCK1, MAP3K14, PTPRC, RRAS, LCP2, CBL, MAP3K8, AKT1, JUN, CHP1, GRAP2, IL4, DLG1, IKBKG, CALM3, MAPK3, MAP2K2, MAP2K1, IKBKB, CD8A, LAT, IL10, MALT1, PDK1, FYN, PIK3CA, LCK, CTLA4, MAP2K7, CD3D, AHSA1, NFKB1, CD40LG, MAPK9, ITK, IFNG, CD4, CARD11, PDCD1, IL5, BCL10, FOS, PAK1, CSF2, GSK3B, SOS1, CD28, MAP3K7, CDK4, ICOS, NFATC2, ZAP70, CHUK

Small molecules: PIP3, IP3, Calcium

This is the pathway: T-cell antigen receptor (TCR) pathway during Staphylococcus aureus infection
Pan troglodytes pathway, WikiPathways WP3863
This pathway was inferred from Homo sapiens pathway WP3863.gpml (WP3863_r127932) with a 91.0% conversion rate.
Classified as: toxic shock syndrome; immune response pathway; T cell; infectious disease pathway

This pathway is based on Figure 4 of "A Model of an Integrated Immune System Pathway in Homo sapiens and Its Interaction with Superantigen Producing Expression Regulatory Pathway in Staphylococcus aureus: Comparing Behavior of Pathogen Perturbed and Unperturbed Pathway"(see bibliography). The pathway displays the T-cell receptors of homo sapiens when infected with the disease Staphylococcus Enterotoxin B. The binding of a superantigen to the T cell receptor results in a protein signaling pathway resulting in cell proliferation, differentiation, and immune response due to altered DNA expression. SEB refers to Staphylococcal Enterotoxin B.

Diagram labels: Nucleus
Notes on components:
- DAG1: Dag Not Specified
- NFKBIA: Ikb Not Specified
- CD8A: CD8 Not Specified
- CD3D: CD3 Not Specified
- NFATC2: General Name for Transcription Factors
References:
- Tomar N et al. (2013) A model of an integrated immune system pathway in Homo sapiens and its interaction with superantigen producing expression regulatory pathway in Staphylococcus aureus: comparing behavior of pathogen perturbed and unperturbed pathway. PLoS One. PMID 24324645